One subsystem of EMBL GEMs Legionella waltersii ATCC 51914, a genome-scale metabolic model of Legionella waltersii ATCC 51914: 21 reactions and 7 genes.
The model file names no subsystems; reactions are grouped by the subsystem or pathway that their identifiers have in BiGG, VMH, KEGG or MetaCyc, so a group may be only a fragment of its pathway.

- 3-Oxoadipate [extracellular space] ⇌ 3-Oxoadipate [periplasm]. 3OXOADPt LPAREN ex RPAREN, no gene assigned.
- 4-Hydroxybenzoate [extracellular space] ⇌ 4-Hydroxybenzoate [periplasm]. 4-Hydroxybenzoate transport (extracellular), encoded by WP_058480479.1 or WP_058480805.1.
- Arsenate [extracellular space] ⇌ Arsenate [periplasm]. Arsenate transporter (extracellular to periplasm), encoded by WP_058480479.1 or WP_058480805.1.
- Benzoate [extracellular space] ⇌ Benzoate [periplasm]. Benzoate transport via diffusion (extracellular to periplasm), encoded by WP_058480479.1 or WP_058480805.1.
- Dodecanoate (n-C12:0) [extracellular space] → Dodecanoate (n-C12:0) [periplasm]. Fatty acid (dodecanoate) transport via facilitated irreversible diffusion (extracellular to periplasm), encoded by WP_058481439.1.
- Fe-enterobactin [extracellular space] + H+ [periplasm] → H+ [cytosol] + Fe-enterobactin [periplasm]. Fe-enterobactin transport via ton system (extracellular), no gene assigned.
- Guanine [extracellular space] ⇌ Guanine [periplasm]. Guanine transport via diffusion (extracellular to periplasm), encoded by WP_058480479.1 or WP_058480805.1.
- Hexadecanoate (n-C16:0) [extracellular space] → Hexadecanoate (n-C16:0) [periplasm]. Hexadecanoate transport via facilitated irreversible diffusion (extracellular to periplasm), encoded by WP_058481439.1.
- Hexadecenoate (n-C16:1) [extracellular space] → Hexadecenoate (n-C16:1) [periplasm]. Hexadecenoate transport via facilitated irreversible diffusion (extracellular to periplasm), encoded by WP_058481439.1.
- Isobutyrate [extracellular space] ⇌ Isobutyrate [periplasm]. Isobutyrate transport via diffusion (extracellular to periplasm), encoded by WP_058480479.1 or WP_058480805.1.
- KDO(2)-lipid IV(A) [periplasm] → KDO(2)-lipid IV(A) [extracellular space]. KDO(2)-lipid IV A transport via vector (periplasm to extracellular), no gene assigned.
- Octadecanoate (n-C18:0) [extracellular space] → Octadecanoate (n-C18:0) [periplasm]. Octadecanoate transport via facilitated irreversible diffusion (extracellular to periplasm), encoded by WP_058481439.1.
- Octadecenoate (n-C18:1) [extracellular space] → Octadecenoate (n-C18:1) [periplasm]. Octadecenoate (n-C18:1) transport via facilitated irreversible diffusion (extracellular to periplasm), encoded by WP_058481439.1.
- H+ [periplasm] + Salmochelin-S4-Fe-III [extracellular space] → H+ [cytosol] + Salmochelin-S4-Fe-III [periplasm]. Salmochelin S4 Fe III transport via ton system extracellular, no gene assigned.
- Toluene [extracellular space] ⇌ Toluene [periplasm]. Toluene  outer membrane porin transport, encoded by WP_058480451.1 or WP_058480479.1 or WP_058480805.1.
- Tetradecanoate (n-C14:0) [extracellular space] → Tetradecanoate (n-C14:0) [periplasm]. Tetradecanoate transport via facilitated irreversible diffusion (extracellular to periplasm), encoded by WP_058481439.1.
- Tetradecenoate (n-C14:1) [extracellular space] → Tetradecenoate (n-C14:1) [periplasm]. Tetradecenoate transport via facilitated irreversible diffusion (extracellular to periplasm), encoded by WP_058481439.1.
- Novobiocin [extracellular space] ⇌ Novobiocin [periplasm]. Novobiocin transport via diffusion (extracellular to periplasm), spontaneous (no gene).
- H+ [periplasm] + Novobiocin [periplasm] → H+ [cytosol] + Novobiocin [extracellular space]. Novobiocin transport via TolC system, encoded by WP_058480389.1 and WP_058480936.1 and WP_058481433.1.
- Rifampin [extracellular space] ⇌ Rifampin [periplasm]. Rifampin transport via diffusion (extracellular to periplasm), spontaneous (no gene).
- H+ [periplasm] + Rifampin [periplasm] → H+ [cytosol] + Rifampin [extracellular space]. Rifampin transport via TolC system, encoded by WP_058480389.1 and WP_058480936.1 and WP_058481433.1.

Subsystem: Transport, Outer Membrane